MapMan bin: Cell cycle organisation > organellar DNA replication > genome stability maintenance > RecA-activity modulator (RecX)
Species: Aquilegia oxysepala
Database: MapMan bin assignment (PLAZA 5.0)
Identifier: 13.5.8.3
Parent bin: Cell cycle organisation > organellar DNA replication > genome stability maintenance

Genes assigned to this bin (1):
- Aqoxy2G01345
